MapMan bin: Cell cycle > mitosis and meiosis > meiotic recombination > DNA strand exchange > RAD51c-XRCC3 accessory DSB repair heterodimer
Species: Arabidopsis thaliana
Database: MapMan bin assignment (Mercator4 X4, Ensembl Plants 39)
Identifier: 13.3.6.4.3
Parent bin: Cell cycle > mitosis and meiosis > meiotic recombination > DNA strand exchange
Child terms with annotated genes: Cell cycle > mitosis and meiosis > meiotic recombination > DNA strand exchange > RAD51c-XRCC3 accessory DSB repair heterodimer > RAD51C component (1); Cell cycle > mitosis and meiosis > meiotic recombination > DNA strand exchange > RAD51c-XRCC3 accessory DSB repair heterodimer > XRCC3 component (1)

Cell cycle > mitosis and meiosis > meiotic recombination > DNA strand exchange > RAD51c-XRCC3 accessory DSB repair heterodimer > RAD51C component (1):
RAD51C

Cell cycle > mitosis and meiosis > meiotic recombination > DNA strand exchange > RAD51c-XRCC3 accessory DSB repair heterodimer > XRCC3 component (1):
XRCC3
